L-tryptophan biosynthesis in Kurthia sibirica

Class: Amino-acid biosynthesis. Proteins placed by automatic annotation (unreviewed entries).

Sub-pathway: L-tryptophan from chorismate
Step 1 of 5: anthranilate synthase (EC 4.1.3.27). Genes: trpE (DEX24_05175, A0A2U3AN24)
  chorismate + L-glutamine = anthranilate + pyruvate + L-glutamate + H(+) [RHEA:21732]
Step 2 of 5: anthranilate phosphoribosyltransferase (EC 2.4.2.18). Genes: trpD (DEX24_05375, A0A2U3AN41)
  N-(5-phospho-beta-D-ribosyl)anthranilate + diphosphate = 5-phospho-alpha-D-ribose 1-diphosphate + anthranilate [RHEA:11768]
Step 3 of 5: phosphoribosylanthranilate isomerase (EC 5.3.1.24). Genes: trpF (DEX24_05365, A0A2U3AN67)
  N-(5-phospho-beta-D-ribosyl)anthranilate = 1-(2-carboxyphenylamino)-1-deoxy-D-ribulose 5-phosphate [RHEA:21540]
Step 4 of 5: indole-3-glycerol-phosphate synthase (EC 4.1.1.48). Genes: trpC (DEX24_05370, A0A2U3AN55)
  1-(2-carboxyphenylamino)-1-deoxy-D-ribulose 5-phosphate + H(+) = (1S,2R)-1-C-(indol-3-yl)glycerol 3-phosphate + CO2 + H2O [RHEA:23476]
Step 5 of 5: tryptophan synthase (EC 4.2.1.20). Genes: trpB (DEX24_05360, A0A2U3AN37), trpA (DEX24_05355, A0A2U3AN90)
  (1S,2R)-1-C-(indol-3-yl)glycerol 3-phosphate + L-serine = D-glyceraldehyde 3-phosphate + L-tryptophan + H2O [RHEA:10532]
